Valine biosynthesis

Organism: Cannabis sativa subsp. indica
Source: Plant Reactome R-CSK-1119600; GO: L-valine biosynthetic process (GO:0009099)

Inferred computationally, by protein orthology, from the curated rice pathway; names of forms and residue numbers follow that pathway's proteins.

Part of: Amino acid biosynthesis

Steps in order:

Step 1: acetolactate synthase
Equation: 2 PYR → 2-acetolactate + CO2
Compartment: cytosol
Catalyst: acetolactate synthase, acetolactate synthase activity (EC 2.2.1.6)
Where:
  PYR = pyruvate
  2-acetolactate = (2S)-2-hydroxy-2-methyl-3-oxobutanoic acid
  acetolactate synthase = any of Homologues of ACT domain containing protein (LOC_OS11G14950.1), PK28005.1, PK00855.1, Homologues of Indole-3-pyruvic acid decarboxylase (LOC_OS07G49250.1), PK03020.1, Homologues of tartronate-semialdehyde synthase
  Homologues of ACT domain containing protein (LOC_OS11G14950.1) = any of PK03376.1, PK03207.1
  Homologues of Indole-3-pyruvic acid decarboxylase (LOC_OS07G49250.1) = any of PK23087.1, PK08127.1
  Homologues of tartronate-semialdehyde synthase = any of PK23087.1, PK08127.1
Next: step 2

Step 2: ketol-acid reductoisomerase
Equation: 2-acetolactate + NADPH + H+ → 2,3-dihydroxy-isovalerate + NADP+
Compartment: cytosol
Catalyst: PK05648.1, ketol-acid reductoisomerase activity (EC 1.1.1.86)
Where:
  2,3-dihydroxy-isovalerate = (R)-2,3-dihydroxy-3-methylbutanoic acid
Next: step 3

Step 3: dihydroxy-acid dehydratase
Equation: 2,3-dihydroxy-isovalerate → H2O + KIV
Compartment: cytosol
Catalyst: PK22873.1, dihydroxy-acid dehydratase activity (EC 4.2.1.9)
Where:
  KIV = 3-methyl-2-oxobutanoate
Next: step 4
Leads on, in another pathway, to: 2-isopropylmalate synthase (in Leucine biosynthesis); Branched-chain amino acid aminotransferase (in Pantothenate biosynthesis I)

Step 4: branched-chain amino acid aminotransferase - reverse
Equation: L-Glu + KIV → L-Val + 2OG
Compartment: cytosol
Where:
  L-Glu = L-glutamate(1-)
  L-Val = L-valine zwitterion
  2OG = 2-oxoglutarate(2-)

Members (9): PK00855.1, PK03020.1, PK03207.1, PK03376.1, PK05648.1, PK08127.1, PK22873.1, PK23087.1, PK28005.1